Tricarboxylic acid cycle in Psychrobacter piscatorii

Class: Carbohydrate metabolism. Proteins placed by automatic annotation (unreviewed entries).

Sub-pathway: isocitrate from oxaloacetate
Step 1 of 2: citrate synthase (unknown stereospecificity) (EC 2.3.3.16); citrate (Si)-synthase (EC 2.3.3.1). Genes: gltA (AS194_05225, A0A0T6DU00)
  oxaloacetate + acetyl-CoA + H2O = citrate + CoA + H(+) [RHEA:16845]
Step 1 of 2: citrate synthase (unknown stereospecificity) (EC 2.3.3.16); citrate (Si)-synthase (EC 2.3.3.1); 2-methylcitrate synthase (EC 2.3.3.5). Genes: AS194_10220 (A0A0T6DPU8)
  oxaloacetate + acetyl-CoA + H2O = citrate + CoA + H(+) [RHEA:16845]
  propanoyl-CoA + oxaloacetate + H2O = (2S,3S)-2-methylcitrate + CoA + H(+) [RHEA:23780]
Step 2 of 2: aconitate hydratase (EC 4.2.1.3). Genes: acnA (AS194_00095, A0A0T6DUG1)
  citrate = D-threo-isocitrate [RHEA:10336]
Step 2 of 2: aconitate hydratase (EC 4.2.1.3); 2-methylisocitrate dehydratase (EC 4.2.1.99). Genes: AS194_10330 (A0A0T6DQ13)
  citrate = D-threo-isocitrate [RHEA:10336]
  (2S,3R)-3-hydroxybutane-1,2,3-tricarboxylate = 2-methyl-cis-aconitate + H2O [RHEA:17941]

Sub-pathway: succinate from succinyl-CoA (ligase route)
Step 1 of 1: succinate--CoA ligase (ADP-forming) (EC 6.2.1.5); succinate--CoA ligase (GDP-forming) (EC 6.2.1.4). Genes: sucC (AS194_05265, A0A0T6DTL4), sucD (AS194_05270, A0A0T6DTS6)
  succinate + ATP + CoA = succinyl-CoA + ADP + phosphate [RHEA:17661]
  GTP + succinate + CoA = succinyl-CoA + GDP + phosphate [RHEA:22120]

Sub-pathway: fumarate from succinate (eukaryal route)
Step 1 of 1: succinate dehydrogenase (EC 1.3.5.1). Genes: AS194_05240 (A0A0T6DTY3)
  a quinone + succinate = fumarate + a quinol [RHEA:40523]

Sub-pathway: (S)-malate from fumarate
Step 1 of 1: fumarate hydratase (EC 4.2.1.2). Genes: fumC (AS194_05980, A0A0T6DTA3)
  (S)-malate = fumarate + H2O [RHEA:12460]

Not placed at a step:
Other members. Genes: AS194_05235 (A0A0T6DU89)
